Pathway: Terpenoid backbone biosynthesis - Haloferax mediterranei
KEGG pathway hme00900
Organism: Haloferax mediterranei (Prokaryotes > Archaea > Methanobacteriota > Haloferax)
The steps and any description are KEGG's general ones. This genome's genes are matched to them by orthology.
Class: Metabolism > Metabolism of terpenoids and polyketides

Terpenoids, also known as isoprenoids, are a large class of natural products consisting of isoprene (C5) units. There are two biosynthetic pathways, the mevalonate pathway and the non-mevalonate pathway or the MEP/DOXP pathway, for the terpenoid building blocks: isopentenyl diphosphate (IPP) and dimethylallyl diphosphate (DMAPP). The action of prenyltransferases then generates higher-order building blocks: geranyl diphosphate (GPP), farsenyl diphosphate (FPP), and geranylgeranyl diphosphate (GGPP), which are the precursors of monoterpenoids (C10), sesquiterpenoids (C15), and diterpenoids (C20), respectively. Condensation of these building blocks gives rise to the precursors of sterols (C30) and carotenoids (C40). The MEP/DOXP pathway is absent in higher animals and fungi, but in green plants the MEP/DOXP and mevalonate pathways co-exist in separate cellular compartments. The MEP/DOXP pathway, operating in the plastids, is responsible for the formation of essential oil monoterpenes and linalyl acetate, some sesquiterpenes, diterpenes, and carotenoids and phytol. The mevalonate pathway, operating in the cytosol, gives rise to triterpenes, sterols, and most sesquiterpenes.

C5 isoprenoid biosynthesis, mevalonate pathway, archaea (module M00849, complete in this genome)
(1) Acetyl-CoA <=> Acetoacetyl-CoA. 2 Acetyl-CoA <=> CoA + Acetoacetyl-CoA (R00238, EC 2.3.1.9). Catalysed by acetyl-CoA C-acetyltransferase: paaJ (HFX_0804), phaAa (HFX_1023), bktBa (HFX_6004), acaB (HFX_6015), yqeF (HFX_6051), acaB2 (HFX_6358).
(2) Acetoacetyl-CoA + Acetyl-CoA => (S)-3-Hydroxy-3-methylglutaryl-CoA. (S)-3-Hydroxy-3-methylglutaryl-CoA + CoA <=> Acetyl-CoA + H2O + Acetoacetyl-CoA (R01978, EC 2.3.3.10). Catalysed by hydroxymethylglutaryl-CoA synthase: mvaB (HFX_2424), mvaB_1 (HFX_6357).
(3) (S)-3-Hydroxy-3-methylglutaryl-CoA => (R)-Mevalonate. (R)-Mevalonate + CoA + 2 NADP+ <=> (S)-3-Hydroxy-3-methylglutaryl-CoA + 2 NADPH + 2 H+ (R02082, EC 1.1.1.34). Catalysed by hydroxymethylglutaryl-CoA reductase (NADPH): hmgR (HFX_2609).
(4) (R)-Mevalonate => (R)-5-Phosphomevalonate. ATP + (R)-Mevalonate <=> ADP + (R)-5-Phosphomevalonate (R02245, EC 2.7.1.36). Catalysed by mevalonate kinase: erg12 (HFX_2773).
(5) (R)-5-Phosphomevalonate => trans-Anhydromevalonate 5-phosphate. Reaction R12894. No gene is listed for this step.
(6) trans-Anhydromevalonate 5-phosphate => Isopentenyl phosphate. Reaction R12895. No gene is listed for this step.
  Alternative to steps 5-6: (R)-5-Phosphomevalonate => Isopentenyl phosphate. (R)-5-Phosphomevalonate + ATP <=> Isopentenyl phosphate + ADP + Orthophosphate + CO2 (R10561, EC 4.1.1.99). Catalysed by phosphomevalonate decarboxylase: dmd (HFX_1486).
(7) From the product of step 3: (R)-Mevalonate => (R)-Mevalonate 3-phosphate. Reaction R10779. No gene is listed for this step.
(8) (R)-Mevalonate 3-phosphate => (R)-Mevalonate 3,5-bisphosphate. Reaction R10780. No gene is listed for this step.
(9) (R)-Mevalonate 3,5-bisphosphate => Isopentenyl phosphate. Reaction R10781. No gene is listed for this step.
(10) Isopentenyl phosphate => Isopentenyl diphosphate. ATP + Isopentenyl phosphate <=> ADP + Isopentenyl diphosphate (R10093, EC 2.7.4.26). Catalysed by isopentenyl phosphate kinase: HFX_2774.
(11) Isopentenyl diphosphate <=> Dimethylallyl diphosphate (R01123, EC 5.3.3.2). Catalysed by isopentenyl-diphosphate Delta-isomerase: idi (HFX_2519), idiB_1 (HFX_5176).

C10-C20 isoprenoid biosynthesis, bacteria (module M00364, complete in this genome)
(1) Dimethylallyl diphosphate + Isopentenyl diphosphate => Geranyl diphosphate. Dimethylallyl diphosphate + Isopentenyl diphosphate <=> Diphosphate + Geranyl diphosphate (R01658, EC 2.5.1.1). Catalysed by geranylgeranyl diphosphate synthase, type I: ispA (HFX_0289), idsA (HFX_2735).
(2) Geranyl diphosphate + Isopentenyl diphosphate => trans,trans-Farnesyl diphosphate. Geranyl diphosphate + Isopentenyl diphosphate <=> Diphosphate + trans,trans-Farnesyl diphosphate (R02003, EC 2.5.1.10). Catalysed by geranylgeranyl diphosphate synthase, type I: ispA, idsA.
(3) trans,trans-Farnesyl diphosphate + Isopentenyl diphosphate => Geranylgeranyl diphosphate. trans,trans-Farnesyl diphosphate + Isopentenyl diphosphate <=> Diphosphate + Geranylgeranyl diphosphate (R02061, EC 2.5.1.29). Catalysed by geranylgeranyl diphosphate synthase, type I: ispA, idsA.

Further reactions
  trans,trans-Farnesyl diphosphate => di-trans,poly-cis-Undecaprenyl diphosphate. trans,trans-Farnesyl diphosphate + 8 Isopentenyl diphosphate <=> di-trans,poly-cis-Undecaprenyl diphosphate + 8 Diphosphate (R06447, EC 2.5.1.31). Catalysed by undecaprenyl diphosphate synthase: uppS (HFX_2327).
  Geranylgeranyl diphosphate => tritrans,heptacis-Undecaprenyl diphosphate. Geranylgeranyl diphosphate + 7 Isopentenyl diphosphate <=> 7 Diphosphate + tritrans,heptacis-Undecaprenyl diphosphate (R09730, EC 2.5.1.89). Catalysed by tritrans,polycis-undecaprenyl-diphosphate synthase [geranylgeranyl-diphosphate specific]: uppS (HFX_2325).

Modules complete in this genome
  C10-C20 isoprenoid biosynthesis, bacteria (M00364)
  C10-C20 isoprenoid biosynthesis, archaea (M00365)
  C5 isoprenoid biosynthesis, mevalonate pathway, archaea (M00849)
